Pathway: alpha-Linolenic acid metabolism - Pontivivens nitratireducens
KEGG pathway mon00592
Organism: Pontivivens nitratireducens (Prokaryotes > Bacteria > Alphaproteobacteria > Pontivivens)
Projected from a reference pathway through KEGG orthologs, so not all of it need apply to this organism.
Class: Metabolism > Lipid metabolism

Reactions:
3-Oxo-OPC8-CoA => OPC6-CoA. OPC6-CoA + Acetyl-CoA <=> CoA + 3-Oxo-OPC8-CoA (R07891, EC 2.3.1.16). Catalysed by acetyl-CoA acyltransferase: G8E03_05540, G8E03_12920.
3-Oxo-OPC6-CoA => OPC4-CoA. OPC4-CoA + Acetyl-CoA <=> CoA + 3-Oxo-OPC6-CoA (R07895, EC 2.3.1.16). Catalysed by acetyl-CoA acyltransferase: G8E03_05540, G8E03_12920.
3-Oxo-OPC4-CoA => (+)-7-Isojasmonic acid CoA. (+)-7-Isojasmonic acid CoA + Acetyl-CoA <=> CoA + 3-Oxo-OPC4-CoA (R07899, EC 2.3.1.16). Catalysed by acetyl-CoA acyltransferase: G8E03_05540, G8E03_12920.
